Organism: Ureibacillus yapensis. Proteins placed by automatic annotation (unreviewed entries).

Member: ribonucleoside-diphosphate reductase (EC 1.17.4.1). Genes: nrdE (D1B33_13225, A0A396S5F2), nrdF (D1B33_13215, A0A396SC02)
  a 2'-deoxyribonucleoside 5'-diphosphate + [thioredoxin]-disulfide + H2O = a ribonucleoside 5'-diphosphate + [thioredoxin]-dithiol [RHEA:23252]

Pathway: DNA replication (genetic information processing) in Ureibacillus yapensis.
